L-arginine biosynthesis in Aureliella helgolandensis

Class: Amino-acid biosynthesis. Proteins placed by automatic annotation (unreviewed entries).

Sub-pathway: N(2)-acetyl-L-ornithine from L-glutamate
Step 1 of 4: amino-acid N-acetyltransferase (EC 2.3.1.1); glutamate N-acetyltransferase (EC 2.3.1.35). Genes: argJ (Q31a_00440, A0A518FZI3)
  L-glutamate + acetyl-CoA = N-acetyl-L-glutamate + CoA + H(+) [RHEA:24292]
  N(2)-acetyl-L-ornithine + L-glutamate = N-acetyl-L-glutamate + L-ornithine [RHEA:15349]
Step 2 of 4: acetylglutamate kinase (EC 2.7.2.8). Genes: argB (Q31a_27550, A0A518G771)
  N-acetyl-L-glutamate + ATP = N-acetyl-L-glutamyl 5-phosphate + ADP [RHEA:14629]
Step 3 of 4: N-acetyl-gamma-glutamyl-phosphate reductase (EC 1.2.1.38). Genes: argC (Q31a_00450, A0A518FZM0)
  N-acetyl-L-glutamate 5-semialdehyde + phosphate + NADP(+) = N-acetyl-L-glutamyl 5-phosphate + NADPH + H(+) [RHEA:21588]
Step 4 of 4: acetylornithine transaminase (EC 2.6.1.11). Genes: argD_1 (Q31a_27540, A0A518G779)
  N(2)-acetyl-L-ornithine + 2-oxoglutarate = N-acetyl-L-glutamate 5-semialdehyde + L-glutamate [RHEA:18049]

Sub-pathway: carbamoyl phosphate from bicarbonate
Step 1 of 1: carbamoyl-phosphate synthase (glutamine-hydrolyzing) (EC 6.3.5.5). Genes: carA (Q31a_16150, A0A518G3Z2)
  hydrogencarbonate + L-glutamine + 2 ATP + H2O = carbamoyl phosphate + L-glutamate + 2 ADP + phosphate + 2 H(+) [RHEA:18633]
  L-glutamine + H2O = L-glutamate + NH4(+) [RHEA:15889]
Step 1 of 1: carbamoyl-phosphate synthase (glutamine-hydrolyzing) (EC 6.3.5.5); carbamoyl-phosphate synthase (ammonia) (EC 6.3.4.16). Genes: carB (Q31a_15500, A0A518G3T5)
  hydrogencarbonate + L-glutamine + 2 ATP + H2O = carbamoyl phosphate + L-glutamate + 2 ADP + phosphate + 2 H(+) [RHEA:18633]
  hydrogencarbonate + NH4(+) + 2 ATP = carbamoyl phosphate + 2 ADP + phosphate + 2 H(+) [RHEA:18029]

Sub-pathway: L-arginine from L-ornithine and carbamoyl phosphate
Step 2 of 3: argininosuccinate synthase (EC 6.3.4.5). Genes: argG (Q31a_56710, A0A518GFC4)
  L-citrulline + L-aspartate + ATP = 2-(N(omega)-L-arginino)succinate + AMP + diphosphate + H(+) [RHEA:10932]
Step 3 of 3: argininosuccinate lyase (EC 4.3.2.1). Genes: argH (Q31a_63560, A0A518GHA4)
  2-(N(omega)-L-arginino)succinate = fumarate + L-arginine [RHEA:24020]
